Organism: Idiomarina seosinensis. Proteins placed by automatic annotation (unreviewed entries).

Member: preQ1 synthase (EC 1.7.1.13). Genes: queF (CWI81_02155, A0A432ZH65)
  7-aminomethyl-7-carbaguanine + 2 NADP(+) = 7-cyano-7-carbaguanine + 2 NADPH + 3 H(+) [RHEA:13409]
Member: tRNA-guanosine(34) preQ1 transglycosylase (EC 2.4.2.29). Genes: tgt (CWI81_09570, A0A432ZC15)
  7-aminomethyl-7-carbaguanine + guanosine(34) in tRNA = 7-aminomethyl-7-carbaguanosine(34) in tRNA + guanine [RHEA:24104]
Member: S-adenosylmethionine:tRNA ribosyltransferase-isomerase (EC 2.4.99.17). Genes: queA (CWI81_09565, A0A432ZBE2)
  7-aminomethyl-7-carbaguanosine(34) in tRNA + S-adenosyl-L-methionine = epoxyqueuosine(34) in tRNA + adenine + L-methionine + 2 H(+) [RHEA:32155]
Member: epoxyqueuosine reductase (EC 1.17.99.6). Genes: queH (CWI81_11180, A0A432Z6X5), queG (CWI81_07665, A0A432ZDM9)
  epoxyqueuosine(34) in tRNA + AH2 = queuosine(34) in tRNA + A + H2O [RHEA:32159]

Pathway: tRNA-queuosine biosynthesis (trna modification) in Idiomarina seosinensis.
